Nitrogen metabolism in Marinomonas ushuaiensis DSM 15871
Subsystem of EMBL GEMs Marinomonas ushuaiensis DSM 15871, a genome-scale metabolic model of Marinomonas ushuaiensis DSM 15871. It holds 9 reactions and 6 genes.
The model file names no subsystems; reactions are grouped by the subsystem or pathway that their identifiers have in BiGG, VMH, KEGG or MetaCyc, so a group may be only a fragment of its pathway.

1. Allantoinase (ALLTN), EC 3.5.2.5
   Allantoin + H2O => Allantoate + H+  (cytosol)
   Genes: WP_036158405.1

2. Carbamate kinase (CBMKr), EC 2.7.2.2
   ATP + CO2 + Ammonium <=> ADP + Carbamoyl phosphate + 2 H+  (cytosol)
   Genes: WP_036159485.1

3. GLYCL 2 (GLYCL_2), EC 2.1.2.10
   CO2 + 5,10-Methylenetetrahydrofolate + NADH + Ammonium => Glycine + NAD+ + 5,6,7,8-Tetrahydrofolate  (cytosol)
   Genes: WP_036164074.1

4. Nitrate reductase (Ubiquinol-8) (NO3R1bpp)
   Ubiquinol-8 [cytosol] + Nitrate [periplasm] => Ubiquinone-8 [cytosol] + H2O [periplasm] + Nitrite [periplasm]

5. Nitric oxide dioxygenase (NODOx), EC 1.14.12.17
   NADH + 2 Nitric oxide + 2 O2 => H+ + NAD+ + 2 Nitrate  (cytosol)
   Genes: WP_036157817.1

6. Ferredoxin-nitrate reductase (NAR_syn), EC 1.7.7.2
   2 H+ + Nitrate + 2 Reduced ferredoxin => H2O + Nitrite + 2 Oxidized ferredoxin  (cytosol)
   Genes: WP_036163236.1

7. Nitric oxide dioxygenase (NODOy), EC 1.14.12.17
   NADPH + 2 Nitric oxide + 2 O2 => H+ + NADP+ + 2 Nitrate  (cytosol)
   Genes: WP_036157817.1

8. Tyramine:oxygen oxidoreductase(deaminating)(flavin-containing) (periplasm) (TYROXDApp), EC 1.4.99.4
   H2O + O2 + Tyramine => 4-Hydroxyphenylacetaldehyde + Hydrogen peroxide + Ammonium  (periplasm)

9. Ureidoglycolate hydrolase (UGLYCH), EC 3.5.3.19
   2 H+ + H2O + (-)-Ureidoglycolate => CO2 + Glyoxylate + 2 Ammonium  (cytosol)
   Genes: WP_036158376.1